# Williamsoniiplasma luminosum PIMN-1

Carbohydrate-active enzymes of this genome, by CAZy family (locus or protein name [GenBank protein]).
Taxonomy ID: 214888
Lineage: cellular organisms; Bacteria; Bacillati; Mycoplasmatota; Mollicutes; Entomoplasmatales; Williamsoniiplasma
Glycoside Hydrolases (GH) in 9 proteins; GlycosylTransferases (GT) in 1 proteins; Carbohydrate Esterases (CE) in 1 proteins

GH1 (7): ELUMI_v1c08420 (BglA) [ATZ17563.1]; ELUMI_v1c00450 (BglA) [ATZ16774.1]; ELUMI_v1c05820 (BglA) [ATZ17304.1]; ELUMI_v1c08380 (BglA) [ATZ17559.1]; ELUMI_v1c08400 (BglA) [ATZ17561.1]; ELUMI_v1c05830 (BglA) [ATZ17305.1]; ELUMI_v1c08440 (BglA) [ATZ17565.1]
GH85 (1): ELUMI_v1c01950 [ATZ16920.1]
GH170 (1): ELUMI_v1c05810 [ATZ17303.1]
GTnc (1): ELUMI_v1c00420 (CpS) [ATZ16771.1]
CE9 (1): ELUMI_v1c05940 (NagA) [ATZ17316.1]